# Mycolic acid biosynthesis - Ectothiorhodospiraceae bacterium BW-2
KEGG pathway ebx00074
Organism: Ectothiorhodospiraceae bacterium BW-2 (Prokaryotes > Bacteria > other Gammaproteobacteria > unclassified Ectothiorhodospiraceae)
The steps and any description are KEGG's general ones. This genome's genes are matched to them by orthology.
Only part of this genome's gene assignments is listed here.
Class: Metabolism > Lipid metabolism

## Reactions
- Malonyl-CoA + Acyl-carrier protein => Malonyl-[acyl-carrier protein]. Malonyl-CoA + Acyl-carrier protein <=> CoA + Malonyl-[acyl-carrier protein] (R01626, EC 2.3.1.39). Catalysed by [acyl-carrier-protein] S-malonyltransferase: fabD (D5085_06660).
